EMBL GEMs Arthrobacter cupressi CGMCC 1 10783: Histidine metabolism
Organism: Arthrobacter cupressi CGMCC 1 10783
15 reactions and 17 genes.
The model file names no subsystems; reactions are grouped by the subsystem or pathway that their identifiers have in BiGG, VMH, KEGG or MetaCyc, so a group may be only a fragment of its pathway.

- Allantoate + H2O <=> (-)-Ureidoglycolate + Urea in the cytosol. Allantoate amidinohydrolase  reversible (EC 3.5.3.4), encoded by WP_074589002.1.
- ATP + Alpha-D-Ribose 5-phosphate <=> AMP + H+ + 5-Phospho-alpha-D-ribose 1-diphosphate in the cytosol. Phosphoribosylpyrophosphate synthetase (EC 2.7.6.1), encoded by WP_074586418.1.
- ATP + 5-Phospho-alpha-D-ribose 1-diphosphate => Diphosphate + 1-(5-Phosphoribosyl)-ATP in the cytosol. ATP phosphoribosyltransferase (EC 2.4.2.17), encoded by WP_074587633.1.
- H2O + 1-(5-Phosphoribosyl)-ATP => H+ + Diphosphate + 1-(5-Phosphoribosyl)-AMP in the cytosol. Phosphoribosyl-ATP pyrophosphatase (EC 3.6.1.31), encoded by WP_074587631.1.
- H2O + 1-(5-Phosphoribosyl)-AMP => 1-(5-Phosphoribosyl)-5-[(5-phosphoribosylamino)methylideneamino]imidazole-4-carboxamide in the cytosol. Phosphoribosyl-AMP cyclohydrolase (EC 3.5.4.19), encoded by WP_074587639.1.
- 1-(5-Phosphoribosyl)-5-[(5-phosphoribosylamino)methylideneamino]imidazole-4-carboxamide <=> 5-[(5-phospho-1-deoxyribulos-1-ylamino)methylideneamino]-1-(5-phosphoribosyl)imidazole-4-carboxamide in the cytosol. 1-(5-phosphoribosyl)-5-[(5-phosphoribosylamino)methylideneamino)imidazole-4-carboxamide isomerase (EC 5.3.1.16), encoded by WP_074589224.1.
- L-Glutamine + 5-[(5-phospho-1-deoxyribulos-1-ylamino)methylideneamino]-1-(5-phosphoribosyl)imidazole-4-carboxamide => 5-Amino-1-(5-Phospho-D-ribosyl)imidazole-4-carboxamide + D-erythro-1-(Imidazol-4-yl)glycerol 3-phosphate + L-Glutamate + H+ in the cytosol. Imidazole-glycerol-3-phosphate synthase (EC 4.1.3.-), encoded by WP_074587635.1.
- D-erythro-1-(Imidazol-4-yl)glycerol 3-phosphate => H2O + 3-(Imidazol-4-yl)-2-oxopropyl phosphate in the cytosol. Imidazoleglycerol-phosphate dehydratase (EC 4.2.1.19), encoded by WP_074589221.1.
- L-Glutamate + 3-(Imidazol-4-yl)-2-oxopropyl phosphate => 2-Oxoglutarate + L-Histidinol phosphate in the cytosol. Histidinol-phosphate transaminase (EC 2.6.1.9), encoded by WP_074588608.1 or WP_074589303.1.
- H2O + L-Histidinol phosphate => L-Histidinol + Phosphate in the cytosol. Histidinol-phosphatase (EC 3.1.3.15), encoded by WP_074586059.1.
- H2O + L-Histidinol + 2 NAD+ => 3 H+ + L-Histidine + 2 NADH in the cytosol. Histidinol dehydrogenase (EC 1.1.1.23), encoded by WP_074590568.1.
- L-Histidine => Ammonium + Urocanate in the cytosol. Histidase r (EC 4.3.1.3), encoded by WP_074589519.1 or WP_074591661.1.
- H2O + Urocanate => 4-Imidazolone-5-propanoate in the cytosol. Urocanase (EC 4.2.1.49), encoded by WP_074589546.1.
- H2O + 4-Imidazolone-5-propanoate => H+ + N-Formimidoyl-L-glutamate in the cytosol. Imidazolonepropionase (EC 3.5.2.7), encoded by WP_074589051.1.
- H+ + H2O + N-Formimidoyl-L-glutamate => L-Glutamate + Formamide in the cytosol. Formimidoylglutamase (EC 3.5.3.8), encoded by WP_074589505.1.